D-galactose detoxification

Organism: Elaeis guineensis
Source: OilpalmCyc enzyme list, placed on PMN pathways by enzyme name (computationally predicted pathway/genome database)

Identifier: PWY-3821
Synonyms: UDP-D-galatose biosynthesis (from D-galactose)
Pathway class: Detoxification
Linked pathways: UDP-α-D-glucose -> UDP-α-D-xylose biosynthesis -> sucrose biosynthesis I (from photosynthesis)
Evidence in the reference record: computational

Summary (from the reference record of this pathway):
Even at low concentrations, free galactose and its derivatives are toxic to plants. This has been shown to be due to the inhibition of incorporation of glucose into cellulose, which in turns results in an inhibition of elongation of growth. However the molecular basis galactose toxicity is unclear. Feeding inhibitory concentrations of external galactose to intact roots is linked to an increase in galactose-1-phosphate but a decrease of UDP-galactose. It was shown that galactose-1-phosphate can act as a competitive inhibitor of UTP:glucose-1-phosphate uridyl transferase thereby inhibiting the formation of UDP-glucose, a precursor of cellulose biosynthesis (note that it was subsequently argued that the concentration of galactose-1-phosphate used in the experiment is unlikely to be physiological [PMID 9225860]. Other studies using galactose-resistant cell lines offered UDP-galactose as the main toxic metabolite (resistant lines were characterized by increased levels of UDP-galactose-4-epimerase). Irrespective of the exact mode of toxicity, plants must exercise a tight control over the levels of free galactose and its phosphorylated derivatives. Although galactose degradation is often understood to occur via the transfer of the UDP moiety of UDP-glucose to galactose-1-phosphate to form UDP-galactose (Leloir pathway, see galactose degradation I (Leloir pathway)), the degradation of galactose has also been shown in plants to occur via the conversion of galactose-1-phosphate to UDP-galactose by an uridyltransferase using UTP as uridine diphosphate source. The uridylation of galactose-1-phosphate is followed by the epimerization of UDP-galactose into UDP-glucose which is thought to play a central role as 'branch point' metabolite (formation of glucose-1-phosphate for energy needs, synthesis of transportable sucrose, or cell-wall synthesis in developing seedlings).

Reaction steps:
1. α-D-galactopyranose + ATP => H+ + α-D-galactose 1-phosphate + ADP (EC 2.7.1.6; GALACTOKIN-RXN)
   enzyme: galactokinase, encoded by p5.00_sc00025_p0114
2. H+ + α-D-galactose 1-phosphate + UTP => UDP-α-D-galactose + diphosphate (EC 2.7.7.10, 2.7.7.64; UTPHEXPURIDYLYLTRANS-RXN)
   enzyme: UDP-galactose pyrophosphorylase, encoded by p5.00_sc00077_p0055, p5.00_sc00369_p0004
3. UDP-α-D-galactose <=> UDP-α-D-glucose (EC 5.1.3.2; UDPGLUCEPIM-RXN)
   enzyme: UDP-glucose 4-epimerase, encoded by p5.00_sc00116_p0041, p5.00_sc00053_p0006, p5.00_sc00139_p0011, p5.00_sc00166_p0044, p5.00_sc00016_p0145, p5.00_sc00025_p0114

Genes (8): p5.00_sc00025_p0114, p5.00_sc00077_p0055, p5.00_sc00369_p0004, p5.00_sc00116_p0041, p5.00_sc00053_p0006, p5.00_sc00139_p0011, p5.00_sc00166_p0044, p5.00_sc00016_p0145
